One subsystem of EMBL GEMs Leifsonia xyli SE134, a genome-scale metabolic model of Leifsonia xyli SE134: 22 reactions and 13 genes.
The model file names no subsystems; reactions are grouped by the subsystem or pathway that their identifiers have in BiGG, VMH, KEGG or MetaCyc, so a group may be only a fragment of its pathway.

- Calcium [cytosol] + Sodium [periplasm] ⇌ Sodium [cytosol] + Calcium [periplasm]. Calcium / sodium antiporter (1:1), encoded by WP_064112035.1.
- H+ [cytosol] + 2 Chloride [periplasm] → 2 Chloride [cytosol] + H+ [periplasm]. Chloride transport out via proton antiport (2:1) (periplasm), encoded by WP_082889119.1.
- Co2+ [cytosol] + H+ [periplasm] → H+ [cytosol] + Co2+ [periplasm]. Cobalt (Co+2) transport out via proton antiport (periplasm), encoded by WP_064108601.1 or WP_082888966.1.
- Reduced FMN + Methanesulfonate + O2 → Formaldehyde + FMN + H+ + H2O + Sulfite in the cytosol. FMNH2-dependent monooxygenase (methanesulfonate) (EC 1.14.14.5), encoded by WP_064109939.1 or WP_064110207.1.
- ATP [cytosol] + H2O [cytosol] + Fe2+ [periplasm] → ADP [cytosol] + Fe2+ [cytosol] + H+ [cytosol] + Phosphate [cytosol]. Iron (II) transport via ABC system (periplasm), encoded by WP_064110918.1.
- Fe2+ [periplasm] + H+ [periplasm] → Fe2+ [cytosol] + H+ [cytosol]. Iron (II) transport in via proton symport (periplasm), encoded by WP_064111006.1.
- 4 Fe2+ + 4 H+ + O2 → 4 Fe3+ + 2 H2O in the periplasm. Ferroxidase (EC 1.16.3.1), encoded by WP_064110154.1.
- Potassium [cytosol] + H+ [periplasm] → H+ [cytosol] + Potassium [periplasm]. Potassium transport out via proton antiport (periplasm), encoded by WP_064111034.1.
- ATP [cytosol] + H2O [cytosol] + Magnesium [periplasm] → ADP [cytosol] + H+ [cytosol] + Magnesium [cytosol] + Phosphate [cytosol]. Magnesium (Mg+2) ABC transporter (ubtake, periplasm) (EC 3.6.3.2), encoded by WP_064109448.1.
- Mn2+ [cytosol] + H+ [periplasm] → H+ [cytosol] + Mn2+ [periplasm]. Manganese (Mn+2) transport out via proton antiport (periplasm), encoded by WP_064108601.1 or WP_082888966.1.
- Sodium [cytosol] + 2 H+ [periplasm] → 2 H+ [cytosol] + Sodium [periplasm]. Sodium proton antiporter (H:NA is 2) (periplasm), encoded by WP_064109500.1 or WP_064111297.1.
- Sodium [cytosol] + H+ [periplasm] → H+ [cytosol] + Sodium [periplasm]. Sodium transport out via proton antiport (cytoplasm to periplasm), encoded by WP_064111034.1.
- Ammonium [periplasm] ⇌ Ammonium [cytosol]. Ammonia reversible transport (periplasm), spontaneous (no gene).
- O2 [periplasm] ⇌ O2 [cytosol]. O2 transport via diffusion (periplasm), spontaneous (no gene).
- H+ [periplasm] + Phosphate [periplasm] ⇌ H+ [cytosol] + Phosphate [cytosol]. Phosphate reversible transport via symport (periplasm), no gene assigned.
- ATP [cytosol] + H2O [cytosol] + Salmochelin-S4-Fe-III [periplasm] → ADP [cytosol] + H+ [cytosol] + Phosphate [cytosol] + Salmochelin-S4-Fe-III [cytosol]. Salmochelin S4 Fe III transport via ABC system periplasm, no gene assigned.
- Reduced FMN + 2 Salmochelin-S4-Fe-III → 2 Fe2+ + FMN + 2 H+ + 2 Salmochelin-S4 in the cytosol. Salmochelin S4 Fe III reduction Fe III unloading, no gene assigned.
- H+ [periplasm] + Salmochelin-S4 [periplasm] → H+ [cytosol] + Salmochelin-S4 [extracellular space]. Salmochelin S4 transport secretion periplasm, no gene assigned.
- Nickel [cytosol] + H+ [periplasm] → H+ [cytosol] + Nickel [periplasm]. Nickle (Ni+2) transport out via proton antiport (periplasm), encoded by WP_064108601.1 or WP_082888966.1.
- Nickel [periplasm] → Nickel [cytosol]. Nickel (+2) transport in via permease (no H+), no gene assigned.
- Zinc [cytosol] + H+ [periplasm] → H+ [cytosol] + Zinc [periplasm]. Zinc (Zn+2) transport out via proton antiport (periplasm), encoded by WP_064108601.1 or WP_082888966.1.
- Zinc [periplasm] → Zinc [cytosol]. Zinc transport in via permease (no H+), no gene assigned.

Genes: WP_064112035.1, WP_082889119.1, WP_064108601.1, WP_082888966.1, WP_064109939.1, WP_064110207.1, WP_064110918.1, WP_064111006.1, WP_064110154.1, WP_064111034.1, WP_064109448.1, WP_064109500.1, WP_064111297.1

Subsystem: Inorganic Ion Transport and Metabolism